# Lipid metabolism > glycerolipid metabolism > phosphatidate biosynthesis > mitochondrial lysophosphatidate biosynthesis > glycerol-3-phosphate acyltransferase (GPAT1-3)

Organism: Manihot esculenta
Source: MapMan bin assignment (MapMan store resource 540)

Genes assigned to this bin (4):
LOC110608492, LOC110609740, LOC110616136, LOC110622350

Identifier: 5.2.1.3.1
Parent bin: Lipid metabolism > glycerolipid metabolism > phosphatidate biosynthesis > mitochondrial lysophosphatidate biosynthesis
